Organism: Brachypodium distachyon. PlantSEED functional roles with their genes and reactions; genes were assigned by protein similarity to curated Arabidopsis enzymes.

Methionine gamma-lyase (EC 4.4.1.11)
  genes: Bradi1g11490.1, Bradi3g45427.1
  H2O + L-Methionine <=> NH3 + 2-Oxobutyrate + MTTL
Acetolactate synthase large subunit (EC 2.2.1.6)
  genes: Bradi3g44130.1, Bradi5g08220.1
  2 Pyruvate + H+ => CO2 + (S)-2-Acetolactate
  Pyruvate + H+ + 2-Oxobutyrate => CO2 + 2-Aceto-2-hydroxybutanoate
Acetolactate synthase small subunit (EC 2.2.1.6)
  genes: Bradi3g48370.1, Bradi4g20840.1
  2 Pyruvate + H+ => CO2 + (S)-2-Acetolactate
  Pyruvate + H+ + 2-Oxobutyrate => CO2 + 2-Aceto-2-hydroxybutanoate
Ketol-acid reductoisomerase (EC 1.1.1.86)
  genes: Bradi2g45330.1, Bradi2g15790.1
  NADPH + H+ + 2-Aceto-2-hydroxybutanoate <=> NADP + 2,3-Dihydroxy-3-methylvalerate
  NADP + DIOH-ISOVALERATE <=> NADPH + H+ + (S)-2-Acetolactate
Dihydroxy-acid dehydratase (EC 4.2.1.9)
  genes: Bradi3g42960.1
  DIOH-ISOVALERATE => H2O + 3-Methyl-2-oxobutanoate
  2,3-Dihydroxy-3-methylvalerate => H2O + 3MOP
Branched-chain alpha-keto acid dehydrogenase, E1 component, alpha subunit (EC 1.2.4.4)
  genes: Bradi4g40870.2
  NAD + CoA + 4MOP <=> NADH + CO2 + Isovaleryl-CoA
  NAD + CoA + 3MOP <=> NADH + CO2 + 2-Methylbutyryl-CoA
  NAD + CoA + 3-Methyl-2-oxobutanoate <=> NADH + CO2 + Isobutyryl-CoA
Branched-chain alpha-keto acid dehydrogenase, E1 component, beta subunit (EC 1.2.4.4)
  genes: Bradi1g56150.1
  NAD + CoA + 4MOP <=> NADH + CO2 + Isovaleryl-CoA
  NAD + CoA + 3MOP <=> NADH + CO2 + 2-Methylbutyryl-CoA
  NAD + CoA + 3-Methyl-2-oxobutanoate <=> NADH + CO2 + Isobutyryl-CoA
Dihydrolipoamide acyltransferase component of branched-chain alpha-keto acid dehydrogenase complex (EC 2.3.1.168)
  genes: Bradi2g11900.1
  NAD + CoA + 4MOP <=> NADH + CO2 + Isovaleryl-CoA
  NAD + CoA + 3MOP <=> NADH + CO2 + 2-Methylbutyryl-CoA
  NAD + CoA + 3-Methyl-2-oxobutanoate <=> NADH + CO2 + Isobutyryl-CoA
Dihydrolipoamide dehydrogenase of branched-chain alpha-keto acid dehydrogenase (EC 1.8.1.4)
  genes: Bradi2g12310.1, Bradi2g34770.1
  NAD + CoA + 4MOP <=> NADH + CO2 + Isovaleryl-CoA
  NAD + CoA + 3MOP <=> NADH + CO2 + 2-Methylbutyryl-CoA
  NAD + CoA + 3-Methyl-2-oxobutanoate <=> NADH + CO2 + Isobutyryl-CoA
Threonine dehydratase biosynthetic (EC 4.3.1.19)
  genes: Bradi1g11490.1, Bradi3g45427.1
  L-Threonine => NH3 + 2-Oxobutyrate
Branched-chain amino acid aminotransferase (EC 2.6.1.42)
  genes: Bradi1g78130.1, Bradi5g18160.1, Bradi1g69160.3, Bradi3g32830.2
  2-Oxoglutarate + L-Valine <=> L-Glutamate + 3-Methyl-2-oxobutanoate
  2-Oxoglutarate + L-Isoleucine <=> L-Glutamate + 3MOP
  2-Oxoglutarate + L-Leucine <=> L-Glutamate + 4MOP
2-isopropylmalate synthase (EC 2.3.3.13)
  genes: Bradi4g43130.1
  CoA + H+ + 2-Isopropylmalate <=> H2O + Acetyl-CoA + 3-Methyl-2-oxobutanoate
3-isopropylmalate dehydratase large subunit (EC 4.2.1.33)
  genes: Bradi3g02487.2
  3-Isopropylmalate <=> H2O + 2-Isopropylmaleate
  2-Isopropylmalate <=> H2O + 2-Isopropylmaleate
3-isopropylmalate dehydratase small subunit (EC 4.2.1.33)
  genes: Bradi3g50520.2
  3-Isopropylmalate <=> H2O + 2-Isopropylmaleate
  2-Isopropylmalate <=> H2O + 2-Isopropylmaleate
3-isopropylmalate dehydrogenase (EC 1.1.1.85)
  genes: Bradi5g26890.1
  NAD + 3-Isopropylmalate <=> NADH + H+ + 2-isopropyl-3-oxosuccinate

PlantSEED subsystem: Branched-chain amino acid metabolism.
Class: Amino acids
MetaCyc pathways covered: L-isoleucine biosynthesis I (from threonine); L-leucine biosynthesis; L-valine biosynthesis